A KEGG organism pathway
Organism: Mixta gaviniae (Prokaryotes > Bacteria > Enterobacteria > Mixta)
Projected from a reference pathway through KEGG orthologs, so not all of it need apply to this organism.

[Reaction sequence 1 (genes listed for only part of it)]
1) Sulfur-carrier protein => Adenylyl-[sulfur-carrier protein]. Sulfur-carrier protein + ATP <=> Adenylyl-[sulfur-carrier protein] + Diphosphate (R07459, EC 2.7.7.73). Catalysed by sulfur carrier protein ThiS adenylyltransferase: C2E15_19920.
2) Adenylyl-[sulfur-carrier protein] => Thiocarboxy-[sulfur-carrier protein]. [Enzyme]-S-sulfanylcysteine + Adenylyl-[sulfur-carrier protein] + Reduced acceptor <=> AMP + Thiocarboxy-[sulfur-carrier protein] + [Enzyme]-cysteine + Acceptor (R07461, EC 2.8.1.4). Catalysed by tRNA uracil 4-sulfurtransferase: C2E15_05815.
3) New starting compound: L-Tyrosine => Iminoglycine. L-Tyrosine + S-Adenosyl-L-methionine + Reduced acceptor <=> Iminoglycine + 4-Cresol + 5'-Deoxyadenosine + L-Methionine + Acceptor (R10246, EC 4.1.99.19). Catalysed by 2-iminoacetate synthase: C2E15_19935.
4) 1-Deoxy-D-xylulose 5-phosphate + Iminoglycine + Thiocarboxy-[sulfur-carrier protein] => 2-[(2R,5Z)-2-Carboxy-4-methylthiazol-5(2H)-ylidene]ethyl phosphate. Reaction R10247. No gene is listed for this step.
5) 2-[(2R,5Z)-2-Carboxy-4-methylthiazol-5(2H)-ylidene]ethyl phosphate => 2-(2-Carboxy-4-methylthiazol-5-yl)ethyl phosphate. Reaction R09977. No gene is listed for this step.
6) New starting compound: Aminoimidazole ribotide => 4-Amino-2-methyl-5-(phosphooxymethyl)pyrimidine. Aminoimidazole ribotide + S-Adenosyl-L-methionine <=> 4-Amino-2-methyl-5-(phosphooxymethyl)pyrimidine + 5'-Deoxyadenosine + L-Methionine + Formate + CO (R03472, EC 4.1.99.17). Catalysed by phosphomethylpyrimidine synthase: C2E15_19910.
7) 4-Amino-2-methyl-5-(phosphooxymethyl)pyrimidine => 4-Amino-5-hydroxymethyl-2-methylpyrimidine diphosphate. Reaction R04509. No gene is listed for this step.
8) 4-Amino-5-hydroxymethyl-2-methylpyrimidine diphosphate + 2-(2-Carboxy-4-methylthiazol-5-yl)ethyl phosphate => Thiamin monophosphate. 4-Amino-5-hydroxymethyl-2-methylpyrimidine diphosphate + 2-(2-Carboxy-4-methylthiazol-5-yl)ethyl phosphate <=> Thiamin monophosphate + Diphosphate + CO2 (R10712, EC 2.5.1.3). Catalysed by thiamine-phosphate pyrophosphorylase: C2E15_19915.
9) Thiamin monophosphate => Thiamin diphosphate. ATP + Thiamin monophosphate <=> ADP + Thiamin diphosphate (R00617, EC 2.7.4.16). Catalysed by thiamine-monophosphate kinase: C2E15_05790.

[Reaction sequence 2 (genes listed for only part of it)]
1) 5-(2-Hydroxyethyl)-4-methylthiazole => 4-Methyl-5-(2-phosphooxyethyl)thiazole. ATP + 5-(2-Hydroxyethyl)-4-methylthiazole <=> ADP + 4-Methyl-5-(2-phosphooxyethyl)thiazole (R04448, EC 2.7.1.50). Catalysed by hydroxyethylthiazole kinase: C2E15_13755.
2) New starting compound: 4-Amino-5-hydroxymethyl-2-methylpyrimidine => 4-Amino-2-methyl-5-(phosphooxymethyl)pyrimidine. Reaction R03471. No gene is listed for this step.
3) 4-Amino-2-methyl-5-(phosphooxymethyl)pyrimidine => 4-Amino-5-hydroxymethyl-2-methylpyrimidine diphosphate. Reaction R04509. No gene is listed for this step.
4) 4-Amino-5-hydroxymethyl-2-methylpyrimidine diphosphate + 4-Methyl-5-(2-phosphooxyethyl)thiazole => Thiamin monophosphate. 4-Amino-5-hydroxymethyl-2-methylpyrimidine diphosphate + 4-Methyl-5-(2-phosphooxyethyl)thiazole <=> Diphosphate + Thiamin monophosphate (R03223, EC 2.5.1.3). Catalysed by thiamine-phosphate pyrophosphorylase: C2E15_19915.

[Further reactions]
Thiamin monophosphate => Thiamine. Thiamin monophosphate + H2O <=> Thiamine + Orthophosphate (R02135, EC 3.1.3.1, 3.1.3.100). Catalysed by alkaline phosphatase: C2E15_12555; ribosome biogenesis GTPase / thiamine phosphate phosphatase: C2E15_18685.
Thiamin diphosphate => Thiamin monophosphate. Thiamin diphosphate + H2O <=> Thiamin monophosphate + Orthophosphate (R00615, EC 3.6.1.-). Catalysed by ribosome biogenesis GTPase / thiamine phosphate phosphatase: C2E15_18685.
Thiamin diphosphate => Thiamin triphosphate. Thiamin diphosphate + ADP <=> Thiamin triphosphate + AMP (R11319, EC 2.7.4.3). Catalysed by adenylate kinase: C2E15_06055.
Thiamine => Thiamin monophosphate. ATP + Thiamine <=> ADP + Thiamin monophosphate (R02134, EC 2.7.1.89). Catalysed by thiamine kinase: C2E15_08400.
D-Glyceraldehyde 3-phosphate + Pyruvate => 1-Deoxy-D-xylulose 5-phosphate. Pyruvate + D-Glyceraldehyde 3-phosphate <=> 1-Deoxy-D-xylulose 5-phosphate + CO2 (R05636, EC 2.2.1.7). Catalysed by 1-deoxy-D-xylulose-5-phosphate synthase: C2E15_05800.
[Enzyme]-cysteine + L-Cysteine => [Enzyme]-S-sulfanylcysteine. [Enzyme]-cysteine + L-Cysteine <=> [Enzyme]-S-sulfanylcysteine + L-Alanine (R07460, EC 2.8.1.7). Catalysed by cysteine desulfurase: C2E15_15960.

The pathway described above: Thiamine metabolism - Mixta gaviniae
KEGG pathway pgz00730
Class: Metabolism > Metabolism of cofactors and vitamins
